Vitamin B6 metabolism - Candidatus Lokiarchaeum sp. GC14_75
KEGG pathway loki00750
Organism: Candidatus Lokiarchaeum sp. GC14_75 (Prokaryotes > Archaea > Promethearchaeota > Lokiarchaeum)
Projected from a reference pathway through KEGG orthologs, so not all of it need apply to this organism.
Class: Metabolism > Metabolism of cofactors and vitamins

Reactions:
* O-Phospho-4-hydroxy-L-threonine => 4-Hydroxy-L-threonine. O-Phospho-4-hydroxy-L-threonine + H2O <=> 4-Hydroxy-L-threonine + Orthophosphate (R05086, EC 4.2.3.1). Catalysed by threonine synthase: thrC_1 (Lokiarch_15450), thrC_2 (Lokiarch_42950).
